Regulon: maker-scaffold00491-augustus-gene-1.11 targets (part 2 of 2)
Species: Castanea mollissima
Database: PlantRegMap

Genes with the motif in their promoter, continued:
maker-scaffold00382-snap-gene-0.32, maker-scaffold00410-augustus-gene-0.50, maker-scaffold00413-snap-gene-0.44, maker-scaffold00425-augustus-gene-0.40, maker-scaffold00427-augustus-gene-1.21, maker-scaffold00437-augustus-gene-0.30, maker-scaffold00441-augustus-gene-1.20, maker-scaffold00458-snap-gene-1.12, maker-scaffold00488-augustus-gene-1.8, maker-scaffold00503-augustus-gene-0.39, maker-scaffold00506-snap-gene-0.31, maker-scaffold00523-augustus-gene-0.26, maker-scaffold00525-augustus-gene-0.34, maker-scaffold00588-augustus-gene-1.10, maker-scaffold00616-augustus-gene-0.46, maker-scaffold00645-augustus-gene-0.38, maker-scaffold00645-snap-gene-0.41, maker-scaffold00648-augustus-gene-0.50, maker-scaffold00665-augustus-gene-0.29, maker-scaffold00669-augustus-gene-0.34, maker-scaffold00685-snap-gene-0.43, maker-scaffold00843-snap-gene-0.52, maker-scaffold00866-augustus-gene-0.42, maker-scaffold00887-snap-gene-0.41, maker-scaffold00901-augustus-gene-0.34,
maker-scaffold00904-snap-gene-0.39, maker-scaffold00917-augustus-gene-0.35, maker-scaffold00922-snap-gene-0.47, maker-scaffold00941-augustus-gene-0.29, maker-scaffold00951-snap-gene-0.38, maker-scaffold00982-augustus-gene-0.40, maker-scaffold01046-snap-gene-0.26, maker-scaffold01054-augustus-gene-0.40, maker-scaffold01058-augustus-gene-0.27, maker-scaffold01058-snap-gene-0.35, maker-scaffold01059-snap-gene-0.23, maker-scaffold01078-augustus-gene-0.20, maker-scaffold01097-augustus-gene-0.38, maker-scaffold01097-snap-gene-0.43, maker-scaffold01148-augustus-gene-0.37, maker-scaffold01178-augustus-gene-0.34, maker-scaffold01178-augustus-gene-0.36, maker-scaffold01206-augustus-gene-0.25, maker-scaffold01232-snap-gene-0.23, maker-scaffold01290-augustus-gene-0.18, maker-scaffold01398-snap-gene-0.39, maker-scaffold01405-snap-gene-0.33, maker-scaffold01408-snap-gene-0.30, maker-scaffold01437-augustus-gene-0.27, maker-scaffold01455-snap-gene-0.42,
maker-scaffold01504-augustus-gene-0.46, maker-scaffold01526-snap-gene-0.29, maker-scaffold01620-augustus-gene-0.22, maker-scaffold01658-augustus-gene-0.28, maker-scaffold01732-augustus-gene-0.24, maker-scaffold01740-augustus-gene-0.20, maker-scaffold01747-snap-gene-0.37, maker-scaffold01782-augustus-gene-0.24, maker-scaffold01828-augustus-gene-0.24, maker-scaffold01847-snap-gene-0.24, maker-scaffold01911-snap-gene-0.32, maker-scaffold01942-augustus-gene-0.26, maker-scaffold01944-snap-gene-0.22, maker-scaffold01945-snap-gene-0.37, maker-scaffold02028-snap-gene-0.38, maker-scaffold02043-augustus-gene-0.22, maker-scaffold02062-augustus-gene-0.30, maker-scaffold02102-snap-gene-0.25, maker-scaffold02169-snap-gene-0.36, maker-scaffold02198-augustus-gene-0.28, maker-scaffold02206-snap-gene-0.16, maker-scaffold02207-augustus-gene-0.22, maker-scaffold02250-snap-gene-0.25, maker-scaffold02281-snap-gene-0.22, maker-scaffold02281-snap-gene-0.24,
maker-scaffold02298-augustus-gene-0.23, maker-scaffold02323-augustus-gene-0.19, maker-scaffold02336-snap-gene-0.32, maker-scaffold02342-augustus-gene-0.19, maker-scaffold02365-snap-gene-0.18, maker-scaffold02376-augustus-gene-0.26, maker-scaffold02395-snap-gene-0.36, maker-scaffold02396-snap-gene-0.34, maker-scaffold02397-snap-gene-0.31, maker-scaffold02421-augustus-gene-0.13, maker-scaffold02423-snap-gene-0.27, maker-scaffold02460-snap-gene-0.24, maker-scaffold02510-snap-gene-0.24, maker-scaffold02533-snap-gene-0.31, maker-scaffold02576-augustus-gene-0.20, maker-scaffold02580-snap-gene-0.34, maker-scaffold02623-augustus-gene-0.25, maker-scaffold02646-snap-gene-0.22, maker-scaffold02673-augustus-gene-0.21, maker-scaffold02701-augustus-gene-0.23, maker-scaffold02702-augustus-gene-0.23, maker-scaffold02706-snap-gene-0.13, maker-scaffold02730-augustus-gene-0.31, maker-scaffold02766-snap-gene-0.26, maker-scaffold02838-snap-gene-0.17,
maker-scaffold02900-snap-gene-0.25, maker-scaffold02926-snap-gene-0.28, maker-scaffold02971-augustus-gene-0.15, maker-scaffold02996-augustus-gene-0.19, maker-scaffold03002-augustus-gene-0.9, maker-scaffold03012-snap-gene-0.27, maker-scaffold03055-augustus-gene-0.20, maker-scaffold03055-augustus-gene-0.21, maker-scaffold03081-snap-gene-0.17, maker-scaffold03104-augustus-gene-0.24, maker-scaffold03105-snap-gene-0.18, maker-scaffold03136-snap-gene-0.29, maker-scaffold03205-snap-gene-0.27, maker-scaffold03208-augustus-gene-0.31, maker-scaffold03224-snap-gene-0.17, maker-scaffold03228-snap-gene-0.26, maker-scaffold03231-augustus-gene-0.20, maker-scaffold03237-augustus-gene-0.9, maker-scaffold03266-snap-gene-0.20, maker-scaffold03280-snap-gene-0.39, maker-scaffold03306-augustus-gene-0.28, maker-scaffold03320-snap-gene-0.19, maker-scaffold03354-snap-gene-0.29, maker-scaffold03368-snap-gene-0.17, maker-scaffold03370-snap-gene-0.26,
maker-scaffold03375-snap-gene-0.19, maker-scaffold03378-augustus-gene-0.26, maker-scaffold03390-snap-gene-0.30, maker-scaffold03391-augustus-gene-0.22, maker-scaffold03416-snap-gene-0.30, maker-scaffold03426-snap-gene-0.31, maker-scaffold03463-augustus-gene-0.16, maker-scaffold03463-snap-gene-0.18, maker-scaffold03466-augustus-gene-0.15, maker-scaffold03514-snap-gene-0.14, maker-scaffold03551-augustus-gene-0.11, maker-scaffold03552-snap-gene-0.20, maker-scaffold03566-snap-gene-0.12, maker-scaffold03581-augustus-gene-0.15, maker-scaffold03595-augustus-gene-0.24, maker-scaffold03627-augustus-gene-0.13, maker-scaffold03639-snap-gene-0.21, maker-scaffold03782-snap-gene-0.25, maker-scaffold03786-snap-gene-0.18, maker-scaffold03787-augustus-gene-0.24, maker-scaffold03807-snap-gene-0.15, maker-scaffold03820-snap-gene-0.12, maker-scaffold03859-augustus-gene-0.10, maker-scaffold03916-augustus-gene-0.21, maker-scaffold03944-snap-gene-0.26,
maker-scaffold03976-augustus-gene-0.17, maker-scaffold03998-snap-gene-0.14, maker-scaffold04007-snap-gene-0.18, maker-scaffold04043-augustus-gene-0.12, maker-scaffold04055-augustus-gene-0.19, maker-scaffold04119-snap-gene-0.20, maker-scaffold04140-augustus-gene-0.21, maker-scaffold04221-snap-gene-0.11, maker-scaffold04237-snap-gene-0.16, maker-scaffold04328-augustus-gene-0.20, maker-scaffold04364-augustus-gene-0.23, maker-scaffold04396-augustus-gene-0.17, maker-scaffold04419-augustus-gene-0.21, maker-scaffold04424-augustus-gene-0.14, maker-scaffold04446-snap-gene-0.17, maker-scaffold04561-augustus-gene-0.18, maker-scaffold04572-augustus-gene-0.9, maker-scaffold04666-snap-gene-0.8, maker-scaffold04694-snap-gene-0.23, maker-scaffold04694-snap-gene-0.25, maker-scaffold04764-augustus-gene-0.14, maker-scaffold04792-snap-gene-0.16, maker-scaffold04797-snap-gene-0.18, maker-scaffold04802-augustus-gene-0.16, maker-scaffold04829-snap-gene-0.16,
maker-scaffold04863-augustus-gene-0.18, maker-scaffold04868-augustus-gene-0.15, maker-scaffold04869-augustus-gene-0.16, maker-scaffold04897-augustus-gene-0.10, maker-scaffold04902-snap-gene-0.18, maker-scaffold04950-augustus-gene-0.14, maker-scaffold05098-augustus-gene-0.22, maker-scaffold05127-augustus-gene-0.13, maker-scaffold05129-snap-gene-0.21, maker-scaffold05146-augustus-gene-0.12, maker-scaffold05163-augustus-gene-0.15, maker-scaffold05208-snap-gene-0.13, maker-scaffold05254-augustus-gene-0.14, maker-scaffold05290-snap-gene-0.24, maker-scaffold05314-augustus-gene-0.18, maker-scaffold05333-augustus-gene-0.18, maker-scaffold05405-snap-gene-0.22, maker-scaffold05435-augustus-gene-0.17, maker-scaffold05544-snap-gene-0.12, maker-scaffold05587-snap-gene-0.17, maker-scaffold05636-snap-gene-0.13, maker-scaffold05647-augustus-gene-0.19, maker-scaffold05682-augustus-gene-0.12, maker-scaffold05778-snap-gene-0.15, maker-scaffold05833-snap-gene-0.8,
maker-scaffold05841-augustus-gene-0.15, maker-scaffold05875-snap-gene-0.19, maker-scaffold06009-snap-gene-0.16, maker-scaffold06101-snap-gene-0.17, maker-scaffold06238-augustus-gene-0.9, maker-scaffold06328-augustus-gene-0.14, maker-scaffold06424-augustus-gene-0.13, maker-scaffold06451-augustus-gene-0.21, maker-scaffold06472-snap-gene-0.15, maker-scaffold06516-augustus-gene-0.13, maker-scaffold06562-snap-gene-0.23, maker-scaffold06616-augustus-gene-0.11, maker-scaffold06632-augustus-gene-0.14, maker-scaffold06676-augustus-gene-0.9, maker-scaffold06699-snap-gene-0.10, maker-scaffold06747-snap-gene-0.11, maker-scaffold06765-augustus-gene-0.11, maker-scaffold06792-augustus-gene-0.22, maker-scaffold06798-augustus-gene-0.3, maker-scaffold06866-augustus-gene-0.16, maker-scaffold06925-snap-gene-0.10, maker-scaffold07035-snap-gene-0.14, maker-scaffold07049-snap-gene-0.18, maker-scaffold07078-augustus-gene-0.14, maker-scaffold07119-snap-gene-0.15,
maker-scaffold07229-snap-gene-0.10, maker-scaffold07279-augustus-gene-0.13, maker-scaffold07336-augustus-gene-0.8, maker-scaffold07339-augustus-gene-0.7, maker-scaffold07340-augustus-gene-0.5, maker-scaffold07372-augustus-gene-0.8, maker-scaffold07562-snap-gene-0.8, maker-scaffold07592-snap-gene-0.7, maker-scaffold07621-snap-gene-0.8, maker-scaffold07624-snap-gene-0.8, maker-scaffold07661-snap-gene-0.17, maker-scaffold07676-snap-gene-0.13, maker-scaffold07778-snap-gene-0.19, maker-scaffold07846-snap-gene-0.19, maker-scaffold07863-augustus-gene-0.13, maker-scaffold07881-augustus-gene-0.11, maker-scaffold07929-augustus-gene-0.14, maker-scaffold08214-snap-gene-0.13, maker-scaffold08288-snap-gene-0.12, maker-scaffold08336-augustus-gene-0.6, maker-scaffold08359-snap-gene-0.7, maker-scaffold08418-augustus-gene-0.8, maker-scaffold08541-snap-gene-0.10, maker-scaffold08589-snap-gene-0.12, maker-scaffold08692-augustus-gene-0.4,
maker-scaffold08699-augustus-gene-0.4, maker-scaffold08839-augustus-gene-0.7, maker-scaffold08879-snap-gene-0.14, maker-scaffold08931-snap-gene-0.10, maker-scaffold08970-augustus-gene-0.5, maker-scaffold09015-augustus-gene-0.10, maker-scaffold09210-augustus-gene-0.6, maker-scaffold09210-snap-gene-0.9, maker-scaffold09553-snap-gene-0.8, maker-scaffold09613-snap-gene-0.7, maker-scaffold09681-snap-gene-0.3, maker-scaffold09719-snap-gene-0.7, maker-scaffold09760-augustus-gene-0.9, maker-scaffold09895-snap-gene-0.6, maker-scaffold09923-augustus-gene-0.1, maker-scaffold09939-snap-gene-0.12, maker-scaffold10062-snap-gene-0.11, maker-scaffold10154-snap-gene-0.11, maker-scaffold10388-augustus-gene-0.6, maker-scaffold10407-snap-gene-0.10, maker-scaffold10428-snap-gene-0.11, maker-scaffold10518-augustus-gene-0.11, maker-scaffold10585-snap-gene-0.8, maker-scaffold10728-snap-gene-0.5, maker-scaffold10785-snap-gene-0.10,
maker-scaffold10879-snap-gene-0.10, maker-scaffold11142-augustus-gene-0.12, maker-scaffold11572-augustus-gene-0.5, maker-scaffold11777-augustus-gene-0.6, maker-scaffold11826-augustus-gene-0.3, maker-scaffold12060-snap-gene-0.9, maker-scaffold12111-snap-gene-0.8, maker-scaffold12201-snap-gene-0.4, maker-scaffold12217-augustus-gene-0.11, maker-scaffold12281-augustus-gene-0.8, maker-scaffold12291-augustus-gene-0.2, maker-scaffold12487-augustus-gene-0.5, maker-scaffold12494-snap-gene-0.11, maker-scaffold12567-snap-gene-0.5, maker-scaffold12675-augustus-gene-0.4, maker-scaffold12678-snap-gene-0.8, maker-scaffold12804-augustus-gene-0.6, maker-scaffold12857-snap-gene-0.2, maker-scaffold12931-augustus-gene-0.6, maker-scaffold13110-snap-gene-0.12, maker-scaffold13224-augustus-gene-0.7, maker-scaffold13262-snap-gene-0.9, maker-scaffold13366-snap-gene-0.9, maker-scaffold13654-snap-gene-0.8, maker-scaffold13828-augustus-gene-0.5,
maker-scaffold13852-augustus-gene-0.3, maker-scaffold14171-snap-gene-0.7, maker-scaffold14720-snap-gene-0.9, maker-scaffold14803-snap-gene-0.2, maker-scaffold14961-augustus-gene-0.2, maker-scaffold14985-snap-gene-0.4, maker-scaffold15087-augustus-gene-0.7, maker-scaffold15087-augustus-gene-0.8, maker-scaffold15291-snap-gene-0.9, maker-scaffold15409-snap-gene-0.3, maker-scaffold16093-augustus-gene-0.4, maker-scaffold16401-snap-gene-0.6, maker-scaffold16527-augustus-gene-0.5, maker-scaffold16593-snap-gene-0.6, maker-scaffold16865-snap-gene-0.7, maker-scaffold16930-snap-gene-0.3, maker-scaffold17071-snap-gene-0.5, maker-scaffold17289-augustus-gene-0.3, maker-scaffold17610-augustus-gene-0.4, maker-scaffold17637-augustus-gene-0.4, maker-scaffold17714-snap-gene-0.2, maker-scaffold17823-snap-gene-0.7, maker-scaffold17852-snap-gene-0.3, maker-scaffold17911-snap-gene-0.4, maker-scaffold18086-snap-gene-0.3,
maker-scaffold18360-augustus-gene-0.4, maker-scaffold18409-augustus-gene-0.5, maker-scaffold18414-augustus-gene-0.5, maker-scaffold18582-snap-gene-0.4, maker-scaffold18672-augustus-gene-0.4, maker-scaffold18674-snap-gene-0.3, maker-scaffold18715-augustus-gene-0.2, maker-scaffold18804-snap-gene-0.5, maker-scaffold18805-snap-gene-0.3, maker-scaffold18927-augustus-gene-0.5, maker-scaffold19007-augustus-gene-0.4, maker-scaffold19266-augustus-gene-0.2, maker-scaffold19763-augustus-gene-0.3, maker-scaffold19842-augustus-gene-0.5, maker-scaffold20461-snap-gene-0.5, maker-scaffold20468-snap-gene-0.4, maker-scaffold20807-snap-gene-0.5, maker-scaffold21266-snap-gene-0.5, maker-scaffold21276-snap-gene-0.5, maker-scaffold21950-snap-gene-0.5, maker-scaffold22560-augustus-gene-0.7, maker-scaffold23274-augustus-gene-0.3, maker-scaffold24211-augustus-gene-0.4, maker-scaffold24816-augustus-gene-0.1, maker-scaffold26187-augustus-gene-0.2,
maker-scaffold27418-snap-gene-0.2, maker-scaffold28513-snap-gene-0.3, maker-scaffold29818-augustus-gene-0.2, maker-scaffold31259-snap-gene-0.4, maker-scaffold31614-snap-gene-0.5, maker-scaffold32092-augustus-gene-0.2, maker-scaffold32583-augustus-gene-0.2, maker-scaffold33868-snap-gene-0.3, maker-scaffold33914-snap-gene-0.3, maker-scaffold34928-snap-gene-0.3, maker-scaffold38026-snap-gene-0.2, maker-scaffold39560-snap-gene-0.1, snap_masked-scaffold00038-abinit-gene-1.15, snap_masked-scaffold00056-abinit-gene-1.24, snap_masked-scaffold00136-abinit-gene-1.12, snap_masked-scaffold00451-abinit-gene-0.11, snap_masked-scaffold00451-abinit-gene-0.19, snap_masked-scaffold00478-abinit-gene-1.11, snap_masked-scaffold00478-abinit-gene-1.9, snap_masked-scaffold00530-abinit-gene-1.5, snap_masked-scaffold00561-abinit-gene-0.39, snap_masked-scaffold00596-abinit-gene-0.57, snap_masked-scaffold00621-abinit-gene-0.32, snap_masked-scaffold00623-abinit-gene-0.26, snap_masked-scaffold00632-abinit-gene-0.45,
snap_masked-scaffold00836-abinit-gene-0.20, snap_masked-scaffold01050-abinit-gene-0.19, snap_masked-scaffold01180-abinit-gene-0.22, snap_masked-scaffold01187-abinit-gene-0.13, snap_masked-scaffold01247-abinit-gene-0.32, snap_masked-scaffold01281-abinit-gene-0.24, snap_masked-scaffold01324-abinit-gene-0.35, snap_masked-scaffold01331-abinit-gene-0.24, snap_masked-scaffold01355-abinit-gene-0.12, snap_masked-scaffold01558-abinit-gene-0.11, snap_masked-scaffold01592-abinit-gene-0.18, snap_masked-scaffold01738-abinit-gene-0.15, snap_masked-scaffold01911-abinit-gene-0.23, snap_masked-scaffold02073-abinit-gene-0.15, snap_masked-scaffold02125-abinit-gene-0.15, snap_masked-scaffold02273-abinit-gene-0.12, snap_masked-scaffold02380-abinit-gene-0.20, snap_masked-scaffold02454-abinit-gene-0.11, snap_masked-scaffold02550-abinit-gene-0.19, snap_masked-scaffold02701-abinit-gene-0.21, snap_masked-scaffold02705-abinit-gene-0.28, snap_masked-scaffold02798-abinit-gene-0.20, snap_masked-scaffold03085-abinit-gene-0.11, snap_masked-scaffold03156-abinit-gene-0.26, snap_masked-scaffold03890-abinit-gene-0.12,
snap_masked-scaffold03940-abinit-gene-0.12, snap_masked-scaffold04017-abinit-gene-0.14, snap_masked-scaffold04017-abinit-gene-0.19, snap_masked-scaffold04100-abinit-gene-0.10, snap_masked-scaffold04303-abinit-gene-0.17, snap_masked-scaffold04667-abinit-gene-0.11, snap_masked-scaffold05120-abinit-gene-0.11, snap_masked-scaffold05120-abinit-gene-0.12, snap_masked-scaffold05266-abinit-gene-0.18, snap_masked-scaffold05752-abinit-gene-0.10, snap_masked-scaffold05988-abinit-gene-0.7, snap_masked-scaffold06106-abinit-gene-0.12, snap_masked-scaffold06394-abinit-gene-0.7, snap_masked-scaffold06611-abinit-gene-0.3, snap_masked-scaffold06620-abinit-gene-0.9, snap_masked-scaffold07314-abinit-gene-0.12, snap_masked-scaffold07359-abinit-gene-0.6, snap_masked-scaffold07392-abinit-gene-0.7, snap_masked-scaffold07882-abinit-gene-0.2, snap_masked-scaffold07962-abinit-gene-0.6, snap_masked-scaffold07991-abinit-gene-0.7, snap_masked-scaffold09424-abinit-gene-0.7, snap_masked-scaffold09573-abinit-gene-0.6, snap_masked-scaffold09599-abinit-gene-0.9, snap_masked-scaffold10074-abinit-gene-0.5,
snap_masked-scaffold10372-abinit-gene-0.4, snap_masked-scaffold10881-abinit-gene-0.8, snap_masked-scaffold11778-abinit-gene-0.4, snap_masked-scaffold12085-abinit-gene-0.4, snap_masked-scaffold12617-abinit-gene-0.3, snap_masked-scaffold13106-abinit-gene-0.3, snap_masked-scaffold13432-abinit-gene-0.2, snap_masked-scaffold14083-abinit-gene-0.2, snap_masked-scaffold14827-abinit-gene-0.3, snap_masked-scaffold15396-abinit-gene-0.3, snap_masked-scaffold15757-abinit-gene-0.3, snap_masked-scaffold16036-abinit-gene-0.2, snap_masked-scaffold16401-abinit-gene-0.3, snap_masked-scaffold18269-abinit-gene-0.1, snap_masked-scaffold18358-abinit-gene-0.4, snap_masked-scaffold21147-abinit-gene-0.1, snap_masked-scaffold22969-abinit-gene-0.3, snap_masked-scaffold23934-abinit-gene-0.4, snap_masked-scaffold28654-abinit-gene-0.0, snap_masked-scaffold34536-abinit-gene-0.1
